EMBL GEMs Pseudomonas zeshuii KACC 15471: 4 hydroxyphenylacetate catabolism
Organism: Pseudomonas zeshuii KACC 15471
8 reactions and 8 genes.
The model file names no subsystems; reactions are grouped by the subsystem or pathway that their identifiers have in BiGG, VMH, KEGG or MetaCyc, so a group may be only a fragment of its pathway.

1. 4 hydroxyphenylacetate 3 monooxygenase FADH2, EC 1.14.14.9
   FADH2 + O2 + 4-Hydroxyphenylacetate → FAD + H2O + 3-4-Dihydroxyphenylacetate  (cytosol)
   Genes: WP_010799032.1

2. 3 4 dihydroxyphenylacetate 2 3 dioxygenase, EC 1.13.11.15
   O2 + 3-4-Dihydroxyphenylacetate → H+ + 2-Hydroxy-5-carboxymethylmuconate-Semialdehyde  (cytosol)
   Genes: WP_010799026.1

3. 4 carboxy 2 hydroxymuconate 6 semialdehyde dehydrogenase, EC 1.2.1.60
   H2O + NAD+ + 2-Hydroxy-5-carboxymethylmuconate-Semialdehyde → 2 H+ + NADH + 5-Carboxymethyl-2-hydroxymuconate  (cytosol)
   Genes: WP_073449958.1

4. 5 carboxymethyl 2 hydroxymuconate delta isomerase, EC 5.3.3.10
   5-Carboxymethyl-2-hydroxymuconate → 5-Carboxy-2-oxohept-3-enedioate  (cytosol)
   Genes: WP_010799025.1

5. 5 carboxy 2 oxohept 3 enedioate decarboxylation
   H+ + 5-Carboxy-2-oxohept-3-enedioate → CO2 + 2-Hydroxyhepta-2-4-dienedioate  (cytosol)
   Genes: WP_010799029.1

6. 2hh24dd hydratase
   H2O + 2-Hydroxyhepta-2-4-dienedioate → 4-Hydroxy-2-ketopimelate  (cytosol)
   Genes: WP_073449956.1

7. 4h2kpi Lyase, EC 4.1.2.52
   4-Hydroxy-2-ketopimelate → Pyruvate + Succinic semialdehyde  (cytosol)
   Genes: WP_073449954.1

8. 4 hydroxyphenylacetate 3 monooxygenase nadh, EC 1.14.14.9
   H+ + NADH + O2 + 4-Hydroxyphenylacetate → H2O + NAD+ + 3-4-Dihydroxyphenylacetate  (cytosol)
   Genes: WP_010799031.1 or WP_010799032.1 or (WP_010799031.1 and WP_010799032.1)